# Alanine, aspartate and glutamate metabolism - Paenibacillus protaetiae
KEGG pathway pprt00250
Organism: Paenibacillus protaetiae (Prokaryotes > Bacteria > Bacilli > Paenibacillus)
Genes are placed on KEGG's reference pathway by orthology. The organism may not use every step.
Class: Metabolism > Amino acid metabolism

## Reactions
  L-Glutamate <=> Ammonia + 2-Oxoglutarate. L-Glutamate + NADP+ + H2O <=> 2-Oxoglutarate + Ammonia + NADPH + H+ (R00248, EC 1.4.1.13, 1.4.1.4). Catalysed by glutamate dehydrogenase (NADP+): ET464_15590; glutamate synthase (NADPH) large chain: gltB (ET464_18945); glutamate synthase (NADPH) small chain: ET464_06055.
  L-Glutamine + 2-Oxoglutarate => L-Glutamate. 2 L-Glutamate + NADP+ <=> L-Glutamine + 2-Oxoglutarate + NADPH + H+ (R00114, EC 1.4.1.13). Catalysed by glutamate synthase (NADPH) large chain: gltB; glutamate synthase (NADPH) small chain: ET464_06055.
  L-Glutamate => L-Glutamine. ATP + L-Glutamate + Ammonia <=> ADP + Orthophosphate + L-Glutamine (R00253, EC 6.3.1.2). Catalysed by glutamine synthetase: glnA (ET464_06265), glnA (ET464_00070).
  L-Glutamine => Ammonia + L-Glutamate. L-Glutamine + H2O <=> L-Glutamate + Ammonia (R00256, EC 3.5.1.2, 6.3.5.5). Catalysed by carbamoyl-phosphate synthase large subunit: carB (ET464_02650); phosphoribosylformylglycinamidine synthase subunit PurQ / glutaminase: purQ (ET464_12200).
  L-Glutamine => Carbamoyl phosphate. 2 ATP + L-Glutamine + HCO3- + H2O <=> 2 ADP + Orthophosphate + L-Glutamate + Carbamoyl phosphate (R00575, EC 6.3.5.5). Catalysed by carbamoyl-phosphate synthase large subunit: carB.
  2-Oxoglutaramate => 2-Oxoglutarate. 2-Oxoglutaramate + H2O <=> 2-Oxoglutarate + Ammonia (R00269, EC 3.5.1.3). Catalysed by omega-amidase: ET464_06610.
  L-Glutamine => D-Glucosamine 6-phosphate. L-Glutamine + D-Fructose 6-phosphate <=> L-Glutamate + D-Glucosamine 6-phosphate (R00768, EC 2.6.1.16). Catalysed by glutamine---fructose-6-phosphate transaminase (isomerizing): glmS (ET464_17490).
  L-Glutamine => 5-Phosphoribosylamine. 5-Phosphoribosylamine + Diphosphate + L-Glutamate <=> L-Glutamine + 5-Phospho-alpha-D-ribose 1-diphosphate + H2O (R01072, EC 2.4.2.14). Catalysed by amidophosphoribosyltransferase: ET464_12190.
  (S)-1-Pyrroline-5-carboxylate <=> L-Glutamate. (S)-1-Pyrroline-5-carboxylate + NAD+ + 2 H2O <=> L-Glutamate + NADH + H+ (R00707, EC 1.2.1.88). Catalysed by 1-pyrroline-5-carboxylate dehydrogenase: pruA (ET464_11665).
  (S)-1-Pyrroline-5-carboxylate <=> L-Glutamate. (S)-1-Pyrroline-5-carboxylate + NADP+ + 2 H2O <=> L-Glutamate + NADPH + H+ (R00708, EC 1.2.1.88). Catalysed by 1-pyrroline-5-carboxylate dehydrogenase: pruA.
  Pyruvate => L-Alanine. L-Alanine + NAD+ + H2O <=> Pyruvate + Ammonia + NADH + H+ (R00396, EC 1.4.1.1). Catalysed by alanine dehydrogenase: ald (ET464_18210).
  2-Oxosuccinamate => Oxaloacetate. 2-Oxosuccinamate + H2O <=> Oxaloacetate + Ammonia (R00348, EC 3.5.1.3). Catalysed by omega-amidase: ET464_06610.
  L-Aspartate => Oxaloacetate. L-Aspartate + H2O + Oxygen <=> Oxaloacetate + Ammonia + Hydrogen peroxide (R00357, EC 1.4.3.16). Catalysed by L-aspartate oxidase: nadB (ET464_14530).
  L-Asparagine => L-Aspartate. L-Asparagine + H2O <=> L-Aspartate + Ammonia (R00485, EC 3.5.1.1). Catalysed by L-asparaginase: ET464_15965.
  L-Aspartate => Fumarate. L-Aspartate <=> Fumarate + Ammonia (R00490, EC 4.3.1.1). Catalysed by aspartate ammonia-lyase: ET464_12865.
  L-Aspartate <=> L-Asparagine. ATP + L-Aspartate + L-Glutamine + H2O <=> AMP + Diphosphate + L-Asparagine + L-Glutamate (R00578, EC 6.3.5.4). Catalysed by asparagine synthase (glutamine-hydrolysing): ET464_10535, asnB (ET464_00735).
  L-Aspartate => N6-(1,2-Dicarboxyethyl)-AMP. GTP + IMP + L-Aspartate <=> GDP + Orthophosphate + N6-(1,2-Dicarboxyethyl)-AMP (R01135, EC 6.3.4.4). Catalysed by adenylosuccinate synthase: ET464_15105.
  N6-(1,2-Dicarboxyethyl)-AMP => Fumarate. N6-(1,2-Dicarboxyethyl)-AMP <=> Fumarate + AMP (R01083, EC 4.3.2.2). Catalysed by adenylosuccinate lyase: purB (ET464_12215).
  L-Aspartate => N-Carbamoyl-L-aspartate. Carbamoyl phosphate + L-Aspartate <=> Orthophosphate + N-Carbamoyl-L-aspartate (R01397, EC 2.1.3.2). Catalysed by aspartate carbamoyltransferase catalytic subunit: ET464_02635.
  L-Aspartate => N-(L-Arginino)succinate. ATP + L-Citrulline + L-Aspartate <=> AMP + Diphosphate + N-(L-Arginino)succinate (R01954, EC 6.3.4.5). Catalysed by argininosuccinate synthase: ET464_16785.
  N-(L-Arginino)succinate => Fumarate. N-(L-Arginino)succinate <=> Fumarate + L-Arginine (R01086, EC 4.3.2.1). Catalysed by argininosuccinate lyase: argH (ET464_07835), argH (ET464_16790).

## Compounds on the reference map, across all species
Ammonia; Pyruvate; L-Glutamate; 2-Oxoglutarate; Oxaloacetate; L-Alanine; Succinate; L-Aspartate; L-Glutamine; Fumarate; L-Asparagine; Citrate; Carbamoyl phosphate; Succinate semialdehyde; 4-Aminobutanoate; D-Glucosamine 6-phosphate; D-Aspartate; N-Carbamoyl-L-aspartate; 2-Oxoglutaramate; N-Acetyl-L-aspartate; 2-Oxosuccinamate; 5-Phosphoribosylamine; N-(L-Arginino)succinate; N6-(1,2-Dicarboxyethyl)-AMP; (S)-1-Pyrroline-5-carboxylate; N-Acetylaspartylglutamate; beta-Citryl-L-glutamate; N-Acetylaspartylglutamylglutamate

## Related pathways
  Glycolysis / Gluconeogenesis; Citrate cycle (TCA cycle); Arginine biosynthesis; Purine metabolism; Pyrimidine metabolism; Glycine, serine and threonine metabolism; Monobactam biosynthesis; Lysine biosynthesis; Arginine and proline metabolism; Histidine metabolism; beta-Alanine metabolism; Cyanoamino acid metabolism; D-Amino acid metabolism; Glutathione metabolism; Amino sugar and nucleotide sugar metabolism; Pyruvate metabolism; Glyoxylate and dicarboxylate metabolism; Butanoate metabolism; C5-Branched dibasic acid metabolism; Nicotinate and nicotinamide metabolism; Pantothenate and CoA biosynthesis; Porphyrin metabolism; Nitrogen metabolism
